Cell wall organisation > hemicellulose > xyloglucan > biosynthesis
Cucumis sativus L., MapMan bin assignment (PLAZA 5.0)

Identifier: 21.2.1.1
Parent bin: Cell wall organisation > hemicellulose > xyloglucan
Child terms with annotated genes: Cell wall organisation > hemicellulose > xyloglucan > biosynthesis > 1,4-beta-glucan synthase (CSLC) (5); Cell wall organisation > hemicellulose > xyloglucan > biosynthesis > 1,6-alpha-xylosyltransferase (XXT) (3); Cell wall organisation > hemicellulose > xyloglucan > biosynthesis > 1,2-beta-galactosyltransferase (MUR3) (1); Cell wall organisation > hemicellulose > xyloglucan > biosynthesis > 1,2-alpha-fucosyltransferase (FUT) (3); Cell wall organisation > hemicellulose > xyloglucan > biosynthesis > galacturonosyltransferase (XUT1) (1); Cell wall organisation > hemicellulose > xyloglucan > biosynthesis > galactosyltransferase (XLT2) (2)

Cell wall organisation > hemicellulose > xyloglucan > biosynthesis > 1,4-beta-glucan synthase (CSLC) (5):
- CsaV3_2G025880
- CsaV3_3G047200
- CsaV3_4G035320
- CsaV3_5G037390
- CsaV3_7G026550

Cell wall organisation > hemicellulose > xyloglucan > biosynthesis > 1,6-alpha-xylosyltransferase (XXT) (3):
- CsaV3_1G002550
- CsaV3_3G014630
- CsaV3_7G029120

Cell wall organisation > hemicellulose > xyloglucan > biosynthesis > 1,2-beta-galactosyltransferase (MUR3) (1):
CsaV3_3G028430

Cell wall organisation > hemicellulose > xyloglucan > biosynthesis > 1,2-alpha-fucosyltransferase (FUT) (3):
- CsaV3_1G005650
- CsaV3_4G007540
- CsaV3_5G032970

Cell wall organisation > hemicellulose > xyloglucan > biosynthesis > galacturonosyltransferase (XUT1) (1):
CsaV3_4G028180

Cell wall organisation > hemicellulose > xyloglucan > biosynthesis > galactosyltransferase (XLT2) (2):
- CsaV3_5G005500
- CsaV3_3G016440
